A KEGG organism pathway
Organism: Endomicrobium proavitum (Prokaryotes > Bacteria > Elusimicrobiota > Endomicrobium)
Genes are placed on KEGG's reference pathway by orthology. The organism may not use every step.

Reactions
* L-Tyrosine <=> 3-(4-Hydroxyphenyl)pyruvate. L-Tyrosine + 2-Oxoglutarate <=> 3-(4-Hydroxyphenyl)pyruvate + L-Glutamate (R00734, EC 2.6.1.1, 2.6.1.9). Catalysed by aspartate aminotransferase: aatA (Epro_1330); histidinol-phosphate aminotransferase: hisC (Epro_1271).

This pathway is Tyrosine metabolism - Endomicrobium proavitum.
KEGG pathway epo00350
Class: Metabolism > Amino acid metabolism
